EMBL GEMs Vulgatibacter incomptus DSM 27710: Transport, Outer Membrane
Organism: Vulgatibacter incomptus DSM 27710
15 reactions and 1 gene.
The model file names no subsystems; reactions are grouped by the subsystem or pathway that their identifiers have in BiGG, VMH, KEGG or MetaCyc, so a group may be only a fragment of its pathway.

1. Ketogluconate transport via diffusion  extracellular to periplasm (2DHGLCNtex)
   2-Dehydro-D-gluconate [extracellular space] <-> 2-Dehydro-D-gluconate [periplasm]

2. 3-methylbutanoic acid transport via diffusion (extracellular to periplasm) (3MBtex)
   3-Methylbutanoic acid [extracellular space] <-> 3-Methylbutanoic acid [periplasm]
   Genes: WP_082342589.1

3. 4-hydroxybenzaldehyde transport via diffusion (extracellular to periplasm) (4HBALDtex)
   4-Hydroxybenzaldehyde [extracellular space] <-> 4-Hydroxybenzaldehyde [periplasm]
   Genes: WP_082342589.1

4. Arsenate transporter (extracellular to periplasm) (ASO4tex)
   Arsenate [extracellular space] <-> Arsenate [periplasm]
   Genes: WP_082342589.1

5. Butanol transport via diffusion (extracellular to periplasm) (BTOHtex)
   Butanol [extracellular space] <-> Butanol [periplasm]
   Genes: WP_082342589.1

6. Benzaldehyde transport via diffusion (Extra-organism to periplasm) (BZALtex)
   Benzaldehyde [periplasm] <-> Benzaldehyde [extracellular space]
   Genes: WP_082342589.1

7. CHOLS LPAREN ex RPAREN (CHOLS_ex)
   Choline sulfate [extracellular space] <-> Choline sulfate [periplasm]

8. Fe-enterobactin transport via ton system (extracellular) (FEENTERtonex)
   Fe-enterobactin [extracellular space] + H+ [periplasm] -> H+ [cytosol] + Fe-enterobactin [periplasm]

9. Guanine transport via diffusion (extracellular to periplasm) (GUAtex)
   Guanine [extracellular space] <-> Guanine [periplasm]
   Genes: WP_082342589.1

10. Isobutyrate transport via diffusion (extracellular to periplasm) (IBTtex)
   Isobutyrate [extracellular space] <-> Isobutyrate [periplasm]
   Genes: WP_082342589.1

11. KDO(2)-lipid IV A transport via vector (periplasm to extracellular) (K2L4Atex)
   KDO(2)-lipid IV(A) [periplasm] -> KDO(2)-lipid IV(A) [extracellular space]

12. Oxalate:Formate antiporter (extracellular to periplasm) (OXFOtex)
   Oxalate [extracellular space] <-> Oxalate [periplasm]
   Genes: WP_082342589.1

13. Propanol transport via diffusion (extracellular to periplasm) (PPOHtex)
   1-Propanol [extracellular space] <-> 1-Propanol [periplasm]
   Genes: WP_082342589.1

14. Toluene  outer membrane porin transport (TOLtex)
   Toluene [extracellular space] <-> Toluene [periplasm]
   Genes: WP_082342589.1

15. Uridine transport via diffusion (extracellular to periplasm) (URItex)
   Uridine [extracellular space] <-> Uridine [periplasm]